Carbapenem biosynthesis - Rhizobium etli bv. mimosae Mim1
KEGG pathway rel00332
Organism: Rhizobium etli bv. mimosae Mim1 (Prokaryotes > Bacteria > Alphaproteobacteria > Rhizobium)
Derived from the reference map by orthology, which does not show that the pathway is active here.
Class: Metabolism > Biosynthesis of other secondary metabolites

Reactions:
- L-Glutamate => L-Glutamyl 5-phosphate. ATP + L-Glutamate <=> ADP + L-Glutamyl 5-phosphate (R00239, EC 2.7.2.11). Catalysed by glutamate 5-kinase: proB (REMIM1_CH04185).
- L-Glutamyl 5-phosphate => L-Glutamate 5-semialdehyde. L-Glutamate 5-semialdehyde + Orthophosphate + NADP+ <=> L-Glutamyl 5-phosphate + NADPH + H+ (R03313, EC 1.2.1.41). Catalysed by glutamate-5-semialdehyde dehydrogenase: proA (REMIM1_CH04186).
